Organism: Ananas comosus
Source: MapMan bin assignment (PLAZA 5.0)

Genes assigned to this bin (1):
- LOC109728884 (probable ribosome-binding factor A, chloroplastic)

MapMan bin: Protein biosynthesis > organelle machinery > plastidial ribosome > plastidial ribosome-associated proteins > ribosome biogenesis factor (RBF1)
Identifier: 17.7.2.3.6
Parent bin: Protein biosynthesis > organelle machinery > plastidial ribosome > plastidial ribosome-associated proteins
